L-phenylalanine biosynthesis in Thiomicrorhabdus sediminis

Class: Amino-acid biosynthesis. Proteins placed by automatic annotation (unreviewed entries).

Sub-pathway: phenylpyruvate from prephenate
Step 1 of 1: prephenate dehydratase (EC 4.2.1.51); chorismate mutase (EC 5.4.99.5). Genes: pheA (FE785_05405, A0A4P9K537)
  prephenate + H(+) = 3-phenylpyruvate + CO2 + H2O [RHEA:21648]
  chorismate = prephenate [RHEA:13897]
